Pathway: RNA degradation - Brevibacillus agri
KEGG pathway bagr03018
Organism: Brevibacillus agri (Prokaryotes > Bacteria > Bacilli > Brevibacillus)
Genes are placed on KEGG's reference pathway by orthology. The organism may not use every step.
Only part of this genome's gene assignments is listed here.
Class: Genetic Information Processing > Folding, sorting and degradation

Genes
pfkA (BA6348_22080): 6-phosphofructokinase [K00850; EC 2.7.1.11]
pnp (BA6348_13485): polyribonucleotide nucleotidyltransferase [K00962; EC 2.7.7.8]
BA6348_05880: phosphopyruvate hydratase [K01689; EC 4.2.1.11]
BA6348_16970: RecQ family ATP-dependent DNA helicase [K03654; EC 5.6.2.4]
groL (BA6348_26060): chaperonin GroEL [K04077; EC 5.6.1.7]
BA6348_13625: ATP-dependent helicase [K05592; EC 5.6.2.7]
rnr (BA6348_05940): ribonuclease R [K12573; EC 3.1.13.1]
rny (BA6348_13640): ribonucrease Y [K18682; EC 3.1.-.-]
